Organism: Shewanella hanedai. Proteins placed by automatic annotation (unreviewed entries).

Sub-pathway: acetoacetate and fumarate from L-phenylalanine
Step 1 of 6: phenylalanine 4-monooxygenase (EC 1.14.16.1). Genes: FN961_04475 (A0A553JTK2)
  (6R)-L-erythro-5,6,7,8-tetrahydrobiopterin + L-phenylalanine + O2 = (4aS,6R)-4a-hydroxy-L-erythro-5,6,7,8-tetrahydrobiopterin + L-tyrosine [RHEA:20273]

Pathway: L-phenylalanine degradation (amino-acid degradation) in Shewanella hanedai.
